Organism: Mus musculus (translated from human by orthology)

Regulation collected from pathway and interaction resources:
Cdh2 (Cadherin-2) activates [this gene product] [HPRD, SIGNOR; PMID 12634428, 20160094]
Dhh (Desert hedgehog protein) acts on [this gene product] [CellTalkDB, Cellinker, EMBRACE, Fantom5, HINT, Ramilowski2015, STRING, connectomeDB2020, iTALK; PMID 18698484, 20519495]
Shh (Sonic hedgehog protein) activates [this gene product] [CellTalkDB, EMBRACE, Fantom5, HPMR, NetPath, Ramilowski2015, STRING, Wang, connectomeDB2020, iTALK; PMID 17086203, 16647304]
Cdh15 (Cadherin-15) activates [this gene product] [HPRD, SIGNOR; PMID 12634428]
Ihh (Indian hedgehog protein) acts on [this gene product] [CellTalkDB, Cellinker, EMBRACE, Fantom5, HINT, Ramilowski2015, STRING, connectomeDB2020, iTALK; PMID 20519495]
Ntn3 (Netrin-3) activates [this gene product] [CellTalkDB, Fantom5, HPMR, Ramilowski2015, STRING, Wang, connectomeDB2020, iTALK; PMID 15520228]
Signalling regulators without a cited paper, each acts on [this gene product]: Tbc1d24 [EMBRACE]
Ar (Androgen receptor) regulates transcription of [this gene product] [HTRIdb; PMID 20610535]

Target: Cdon
Identifier: Q32MD9
Protein name: Cell adhesion molecule-related/down-regulated by oncogenes